Organism: Helicobacter saguini. Proteins placed by automatic annotation (unreviewed entries).

Sub-pathway: 5-amino-1-(5-phospho-D-ribosyl)imidazole from N(2)-formyl-N(1)-(5-phospho-D-ribosyl)glycinamide
Step 1 of 2: phosphoribosylformylglycinamidine synthase (EC 6.3.5.3). Genes: purS (LS64_003085, A0A347VKL9), purL (LS64_010245, A0A347VMT5)
  N(2)-formyl-N(1)-(5-phospho-beta-D-ribosyl)glycinamide + L-glutamine + ATP + H2O = 2-formamido-N(1)-(5-O-phospho-beta-D-ribosyl)acetamidine + L-glutamate + ADP + phosphate + H(+) [RHEA:17129]
Step 2 of 2: phosphoribosylformylglycinamidine cyclo-ligase (EC 6.3.3.1). Genes: purM (LS64_002325, A0A347VQ69)
  2-formamido-N(1)-(5-O-phospho-beta-D-ribosyl)acetamidine + ATP = 5-amino-1-(5-phospho-beta-D-ribosyl)imidazole + ADP + phosphate + H(+) [RHEA:23032]

Sub-pathway: 5-amino-1-(5-phospho-D-ribosyl)imidazole-4-carboxylate from 5-amino-1-(5-phospho-D-ribosyl)imidazole (N5-CAIR route)
Step 2 of 2: 5-(carboxyamino)imidazole ribonucleotide mutase (EC 5.4.99.18). Genes: purE (LS64_008595, A0A347VSK4)
  5-carboxyamino-1-(5-phospho-D-ribosyl)imidazole + H(+) = 5-amino-1-(5-phospho-D-ribosyl)imidazole-4-carboxylate [RHEA:13193]

Sub-pathway: 5-amino-1-(5-phospho-D-ribosyl)imidazole-4-carboxamide from 5-amino-1-(5-phospho-D-ribosyl)imidazole-4-carboxylate
Step 1 of 2: phosphoribosylaminoimidazolesuccinocarboxamide synthase (EC 6.3.2.6). Genes: purC (LS64_006805, A0A347W0E8)
  5-amino-1-(5-phospho-D-ribosyl)imidazole-4-carboxylate + L-aspartate + ATP = (2S)-2-[5-amino-1-(5-phospho-beta-D-ribosyl)imidazole-4-carboxamido]succinate + ADP + phosphate + 2 H(+) [RHEA:22628]

Sub-pathway: N(1)-(5-phospho-D-ribosyl)glycinamide from 5-phospho-alpha-D-ribose 1-diphosphate
Step 2 of 2: phosphoribosylamine--glycine ligase (EC 6.3.4.13). Genes: purD (LS64_000445, A0A347VU40)
  5-phospho-beta-D-ribosylamine + glycine + ATP = N(1)-(5-phospho-beta-D-ribosyl)glycinamide + ADP + phosphate + H(+) [RHEA:17453]

Sub-pathway: formate from 10-formyl-5,6,7,8-tetrahydrofolate
Step 1 of 1: formyltetrahydrofolate deformylase (EC 3.5.1.10). Genes: purU (LS64_009675, A0A347VT88)
  (6R)-10-formyltetrahydrofolate + H2O = (6S)-5,6,7,8-tetrahydrofolate + formate + H(+) [RHEA:19833]

Pathway: IMP biosynthesis via de novo pathway (purine metabolism) in Helicobacter saguini.
